Organism: Anaerococcus porci. Proteins placed by automatic annotation (unreviewed entries).

Sub-pathway: (S)-malate from fumarate
Step 1 of 1: fumarate hydratase (EC 4.2.1.2). Genes: fumC (FYJ26_06345, A0A6N7VWF8)
  (S)-malate = fumarate + H2O [RHEA:12460]

Not placed at a step:
Other members. Genes: FYJ26_05545 (A0A6N7VSQ6), FYJ26_05555 (A0A6N7VV47)

Pathway: tricarboxylic acid cycle (carbohydrate metabolism) in Anaerococcus porci.
